Organism: Schizosaccharomyces pombe

Inferred computationally, by protein orthology, from the curated human pathway; names of forms and residue numbers follow that pathway's proteins.

Steps:

Step 1. STAMBP binds STAM
Inputs: Homologues of STAM + STAMBP (sst2)
Outputs: STAMBP:STAM
Takes place in: cytosol
Where:
  Homologues of STAM = any of csh3, hse1(2-540), mug137
  STAMBP:STAM = complex of Homologues of STAM, STAMBP (sst2)
References, PMID: 16716190, 16431367, 17078930, 15314065, 10383417, 20159979

Members (4): csh3, hse1, mug137, sst2

Name of the pathway: Metalloprotease DUBs
Reactome R-SPO-5689901

Part of: Deubiquitination

References, PMID: 23845989, 12183636, 14737182, 12183637